Riboflavin biosynthesis in Caminicella sporogenes DSM 14501

Class: Cofactor biosynthesis. Proteins placed by automatic annotation (unreviewed entries).

Sub-pathway: 2-hydroxy-3-oxobutyl phosphate from D-ribulose 5-phosphate
Step 1 of 1: 3,4-dihydroxy-2-butanone-4-phosphate synthase (EC 4.1.99.12); GTP cyclohydrolase II (EC 3.5.4.25). Genes: ribBA (SAMN02745883_02332, A0A1M6TFJ1)
  D-ribulose 5-phosphate = (2S)-2-hydroxy-3-oxobutyl phosphate + formate + H(+) [RHEA:18457]
  GTP + 4 H2O = 2,5-diamino-6-hydroxy-4-(5-phosphoribosylamino)-pyrimidine + formate + 2 phosphate + 3 H(+) [RHEA:23704]

Sub-pathway: 5-amino-6-(D-ribitylamino)uracil from GTP
Step 2 of 4: diaminohydroxyphosphoribosylaminopyrimidine deaminase (EC 3.5.4.26); 5-amino-6-(5-phosphoribosylamino)uracil reductase (EC 1.1.1.193). Genes: SAMN02745883_02334 (A0A1M6TFH1)
  2,5-diamino-6-hydroxy-4-(5-phosphoribosylamino)-pyrimidine + H2O + H(+) = 5-amino-6-(5-phospho-D-ribosylamino)uracil + NH4(+) [RHEA:21868]
  5-amino-6-(5-phospho-D-ribitylamino)uracil + NADP(+) = 5-amino-6-(5-phospho-D-ribosylamino)uracil + NADPH + H(+) [RHEA:17845]

Sub-pathway: riboflavin from 2-hydroxy-3-oxobutyl phosphate and 5-amino-6-(D-ribitylamino)uracil
Step 1 of 2: 6,7-dimethyl-8-ribityllumazine synthase (EC 2.5.1.78). Genes: ribH (SAMN02745883_02331, A0A1M6TFN5)
  (2S)-2-hydroxy-3-oxobutyl phosphate + 5-amino-6-(D-ribitylamino)uracil = 6,7-dimethyl-8-(1-D-ribityl)lumazine + phosphate + 2 H2O + H(+) [RHEA:26152]
